Gluconeogenesis in Neocallimastix frontalis

Class: Carbohydrate biosynthesis. Proteins placed by automatic annotation (unreviewed entries).

Member: triose-phosphate isomerase (EC 5.3.1.1). Genes: TPI1 (K9LHF9), TPI2 (K9LI17)
  D-glyceraldehyde 3-phosphate = dihydroxyacetone phosphate [RHEA:18585]
